# Lysine biosynthesis - Helicobacter winghamensis
KEGG pathway hwi00300
Organism: Helicobacter winghamensis (Prokaryotes > Bacteria > Campylobacterota > Helicobacter)
Derived from the reference map by orthology, which does not show that the pathway is active here.
Class: Metabolism > Amino acid metabolism

## Lysine biosynthesis, succinyl-DAP pathway, aspartate => lysine (module M00016, complete in this genome)
(1) L-Aspartate => 4-Phospho-L-aspartate. ATP + L-Aspartate <=> ADP + 4-Phospho-L-aspartate (R00480, EC 2.7.2.4). Catalysed by aspartate kinase: A0Z60_06940.
(2) 4-Phospho-L-aspartate => L-Aspartate 4-semialdehyde. L-Aspartate 4-semialdehyde + Orthophosphate + NADP+ <=> 4-Phospho-L-aspartate + NADPH + H+ (R02291, EC 1.2.1.11). Catalysed by aspartate-semialdehyde dehydrogenase: A0Z60_02675.
(3) L-Aspartate 4-semialdehyde => (2S,4S)-4-Hydroxy-2,3,4,5-tetrahydrodipicolinate. L-Aspartate 4-semialdehyde + Pyruvate <=> (2S,4S)-4-Hydroxy-2,3,4,5-tetrahydrodipicolinate + H2O (R10147, EC 4.3.3.7). Catalysed by 4-hydroxy-tetrahydrodipicolinate synthase: A0Z60_06760.
(4) (2S,4S)-4-Hydroxy-2,3,4,5-tetrahydrodipicolinate => 2,3,4,5-Tetrahydrodipicolinate. 2,3,4,5-Tetrahydrodipicolinate + NAD+ + H2O <=> (2S,4S)-4-Hydroxy-2,3,4,5-tetrahydrodipicolinate + NADH + H+ (R04198, EC 1.17.1.8). Catalysed by 4-hydroxy-tetrahydrodipicolinate reductase: A0Z60_02025. Alternatively: 2,3,4,5-Tetrahydrodipicolinate + NADP+ + H2O <=> (2S,4S)-4-Hydroxy-2,3,4,5-tetrahydrodipicolinate + NADPH + H+ (R04199, EC 1.17.1.8). Catalysed by 4-hydroxy-tetrahydrodipicolinate reductase: A0Z60_02025.
(5) 2,3,4,5-Tetrahydrodipicolinate => N-Succinyl-2-L-amino-6-oxoheptanedioate. Succinyl-CoA + 2,3,4,5-Tetrahydrodipicolinate + H2O <=> CoA + N-Succinyl-2-L-amino-6-oxoheptanedioate (R04365, EC 2.3.1.117). Catalysed by 2,3,4,5-tetrahydropyridine-2,6-dicarboxylate N-succinyltransferase: A0Z60_05095.
(6) N-Succinyl-2-L-amino-6-oxoheptanedioate <=> N-Succinyl-LL-2,6-diaminoheptanedioate. N-Succinyl-LL-2,6-diaminoheptanedioate + 2-Oxoglutarate <=> N-Succinyl-2-L-amino-6-oxoheptanedioate + L-Glutamate (R04475, EC 2.6.1.17). Catalysed by acetylornithine/N-succinyldiaminopimelate aminotransferase: A0Z60_06865.
(7) N-Succinyl-LL-2,6-diaminoheptanedioate => LL-2,6-Diaminoheptanedioate. N-Succinyl-LL-2,6-diaminoheptanedioate + H2O <=> Succinate + LL-2,6-Diaminoheptanedioate (R02734, EC 3.5.1.18). Catalysed by succinyl-diaminopimelate desuccinylase: dapE (A0Z60_02880).
(8) LL-2,6-Diaminoheptanedioate <=> meso-2,6-Diaminoheptanedioate (R02735, EC 5.1.1.7). Catalysed by diaminopimelate epimerase: A0Z60_08430.
(9) meso-2,6-Diaminoheptanedioate => L-Lysine. meso-2,6-Diaminoheptanedioate <=> L-Lysine + CO2 (R00451, EC 4.1.1.20). Catalysed by diaminopimelate decarboxylase: lysA (A0Z60_04195).

## Further reactions
  meso-2,6-Diaminoheptanedioate => UDP-N-acetylmuramoyl-L-alanyl-gamma-D-glutamyl-meso-2,6-diaminopimelate. ATP + UDP-N-acetylmuramoyl-L-alanyl-D-glutamate + meso-2,6-Diaminoheptanedioate <=> ADP + Orthophosphate + UDP-N-acetylmuramoyl-L-alanyl-gamma-D-glutamyl-meso-2,6-diaminopimelate (R02788, EC 6.3.2.13). Catalysed by UDP-N-acetylmuramoyl-L-alanyl-D-glutamate--2,6-diaminopimelate ligase: A0Z60_06910.
  UDP-N-acetylmuramoyl-L-alanyl-gamma-D-glutamyl-meso-2,6-diaminopimelate => UDP-N-acetylmuramoyl-L-alanyl-D-glutamyl-6-carboxy-L-lysyl-D-alanyl-D-alanine. ATP + UDP-N-acetylmuramoyl-L-alanyl-gamma-D-glutamyl-meso-2,6-diaminopimelate + D-Alanyl-D-alanine <=> ADP + Orthophosphate + UDP-N-acetylmuramoyl-L-alanyl-D-glutamyl-6-carboxy-L-lysyl-D-alanyl-D-alanine (R04617, EC 6.3.2.10). Catalysed by UDP-N-acetylmuramoyl-tripeptide--D-alanyl-D-alanine ligase: A0Z60_07915.
  L-Homoserine <=> L-Aspartate 4-semialdehyde. L-Homoserine + NAD+ <=> L-Aspartate 4-semialdehyde + NADH + H+ (R01773, EC 1.1.1.3). Catalysed by homoserine dehydrogenase: A0Z60_01540.
  L-Homoserine <=> L-Aspartate 4-semialdehyde. L-Homoserine + NADP+ <=> L-Aspartate 4-semialdehyde + NADPH + H+ (R01775, EC 1.1.1.3). Catalysed by homoserine dehydrogenase: A0Z60_01540.

## Modules complete in this genome
  Lysine biosynthesis, succinyl-DAP pathway, aspartate => lysine (M00016)
